Urate degradation in Vreelandella azerica

Class: Purine metabolism. Proteins placed by automatic annotation (unreviewed entries).

Sub-pathway: (S)-allantoin from urate
Step 3 of 3: 2-oxo-4-hydroxy-4-carboxy-5-ureidoimidazoline decarboxylase (EC 4.1.1.97). Genes: uraD (HLB35_10155, A0A7Y3TXF8)
  5-hydroxy-2-oxo-4-ureido-2,5-dihydro-1H-imidazole-5-carboxylate + H(+) = (S)-allantoin + CO2 [RHEA:26301]
